EMBL GEMs Rhizobium miluonense HAMBI 2971: Exchange and demand reactions
Organism: Rhizobium miluonense HAMBI 2971
208 reactions.

Boundary reactions, extracellular space, both ways: D-Glucose; H2O; 2',3'-Cyclic AMP; 2',3'-Cyclic CMP; 2',3'-Cyclic GMP; 2',3'-Cyclic UMP; H+; 2 Hydroxymethyl phenol; 2-Phosphoglycolate; L-Leucine; 3'-AMP; 3'-cmp; 3'-GMP; 3 Hydroxyphenylacetic acid; 3-Methylbutanoic acid; 3-Oxoadipate; 3'-UMP; 4-Hydroxybenzaldehyde; 4-Hydroxybenzoate; L-Alanine; Chloride; 5-Methylthio-D-ribose; Dextrin; L-Arabinose; Acetaldehyde; Acetate; Choline; Phosphate; Ammonium; Adenine; Agmatine; 2-Oxoglutarate; L-Malate; L-Asparagine; D-Alanine; L-Glutamine; Glycine; L-Threonine; L-Arginine; Allantoin; Cys-Gly; Maltose; N-Acetyl-D-glucosamine(anhydrous)N-Acetylmuramic acid; D Arabinose; Fe3+; Arbutin; L-Lysine; Ornithine; L-Aspartate; L-Phenylalanine; Arsenite; Arsenate; Potassium; L-Proline; Cellobiose; Methanol; Butanol; Butanesulfonate; Butanesulfonate; Butyrate (n-C4:0); Benzaldehyde; Benzoate; Calcium; Choline sulfate; Magnesium; Mn2+; Co2+; Zinc; Succinate; Formate; Oxalate; CO2; Cu2+; Cu+; Cyanate; O2; L-Glutamate; Cytidine; Decanoate (n-C10:0); Dodecanoate (n-C12:0); Deoxyribose; Phosphoethanolamine KDO(2)-lipid (A); D-Galacturonate; Hexadecanoate (n-C16:0); Hexadecenoate (n-C16:1); Octadecanoate (n-C18:0); Octadecenoate (n-C18:1); Tetradecanoate (n-C14:0); Ethanolamine; Ethanesulfonate; Ethanesulfonate; Ethanol; H2; Fe2+; Enterochelin; Fe-enterobactin; Folate; D-Fructose; Fumarate; Sn-Glycero-3-phosphocholine; Sn-Glycero-3-phospho-1-inositol; Glycerophosphoserine; D-Galactose; L-Galactonate; D-Galactonate; D Galactarate; D-Galactarate; Reduced glutathione; D-Glucarate; D-Glucuronate; Beta-1,3/1,4-glucan (Barley, n=6, Glc beta1->3,4 Glc); Beta-1,3/1,4-glucan (Barley, n=4, Glc beta1->3,4 Glc); Glycerol 3-phosphate; Glycine betaine; Glycerol 2-phosphate; Glycerol; Guanosine; Guanine; Hydrogen sulfide; Hexanesulfonate; L-Histidine; 4-Hydroxyphenylacetate; 3-(3-hydroxy-phenyl)propionate; Hydroquinone; Hypoxanthine; Taurine; L-Isoleucine; Myo-Inositol; Isethionic acid; Isethionate; KDO(2)-lipid IV(A); Alpha L Arabinan; Lactose; L-Lactate; Laminaribiose; Laminarin (n=30 repeat units, beta -1,3 glc); D-Malate; Maltoheptaose; Mannotetraose; Two linked disacharide pentapeptide murein units (uncrosslinked, middle of chain); Two disacharide linked murein units, pentapeptide crosslinked tetrapeptide (A2pm->D-ala) (middle of chain); Three disacharide linked murein units (pentapeptide crosslinked tetrapeptide (A2pm->D-ala) tetrapeptide corsslinked tetrapeptide (A2pm->D-ala)) (middle of chain); Two disacharide linked murein units, tetrapeptide corsslinked tetrapeptide (A2pm->D-ala) (middle of chain); Three disacharide linked murein units (tetrapeptide crosslinked tetrapeptide (A2pm->D-ala) & tetrapeptide corsslinked tetrapeptide (A2pm->D-ala)) (middle of chain); Two linked disacharide pentapeptide and tetrapeptide murein units (uncrosslinked, middle of chain); Two linked disacharide tetrapeptide murein units (uncrosslinked, middle of chain); Two linked disacharide tetrapeptide and tripeptide murein units (uncrosslinked, middle of chain); Two linked disacharide pentapeptide and tripeptide murein units (uncrosslinked, middle of chain); Melibiose; L-Methionine.

Boundary reactions, extracellular space, both ways: Molybdate; Methanesulfonate; NMN; Nitrite; N Ribosylnicotinamide C11H15N2O5; Nitrate; Nitric oxide; Uridine; Oxaloacetate; Undecaprenyl diphosphate galactose-rhamnose-mannose-abequose-acetyl; Octanoate (n-C8:0); Orotate; Phenylacetic acid; Phthiocerol dimycocerosate A (Mtb); Propionate (n-C3:0); Phenylpropanoate; L-Prolinylglycine; Putrescine; Pyruvate; Sulfate; L-Valine; Ribitol; Spermidine; Urea; D-Ribose; L-Rhamnose; Salmochelin-S4-Fe-III; Salmochelin-S4; Salicin; D-Sorbitol; Shikimate; Sulfite; Sulfur; Sucrose; Sulfoacetate; Sulfoacetate; D-tartrate; L-tartrate; Thiamin; Toluene; Trehalose; Thiosulfate; Tetradecenoate (n-C14:1); Uracil; Vanillin; Xanthine; Xylan (4 backbone units, 1 glcur side chain); Xylotriose; D-Xylose; Xylobiose.

Boundary reactions, cytosol, leaves the system: 2-Octaprenyl-6-hydroxyphenol; P-Cresol; 4-Hydroxy-benzyl alcohol; 5'-deoxyribose; Heme O; Lipoate (protein bound); Molybdate; Siroheme.